# Coronavirus disease - COVID-19 - Myotis myotis (greater mouse-eared bat)
KEGG pathway mmyo05171
Organism: Myotis myotis (greater mouse-eared bat) (Eukaryotes > Animals > Mammals > Chiroptera)
Projected from a reference pathway through KEGG orthologs, so not all of it need apply to this organism.
Class: Human Diseases > Infectious disease: viral

Interactions and regulation (reference wiring, genes placed by orthology)
- Key: -> activation, -| inhibition, => induced expression, =| repressed expression, --- binding, -+- dissociation, ..> indirect effect, -/- lost interaction, ... state change.
- Angiotensin II -> AGTR1
- ACE2 -/- Angiotensin (1-7)
- Angiotensin (1-7) -/- MAS1
- CYBB -> Superoxide/Hydrogen peroxide
- Superoxide/Hydrogen peroxide -> NFKB1/RELA
- NFKB1/RELA => 118679652 [TNF]; IL6; IL1B; IL12A/IL12B; 118664459 [MMP3]; MMP1; 118672334 [CCL2]; CXCL8/118671044 [IL8]
- 118679652 [TNF] -> TNFRSF1A
- TNFRSF1A -> NFKBIA/NFKBIB (indirect effect)
- HBEGF/118654551 [HBEGF] -> EGFR
- ADAM17 -> 118679652 [TNF]; HBEGF/118654551 [HBEGF]; IL6R
- RNA -/- the complex of RPS3 group (RPS3, RPS3A, RPS5, RPS6, RPS7, RPS10, RPS11, RPS13, RPS14, RPS15, RPS16, RPS19, RPS20, RPS21, RPS23, RPS27A, FAU, RPSA, 118669418 [RP-S2e], 118653635 [RP-S3Ae], 118676605 [RP-S4e], 118675992 [RP-S6e], 118676503 [RP-S6e], 118678902 [RP-S6e], 118651163 [RP-S8e], 118655063 [RP-S8e], 118658785 [RP-S8e], 118661482 [RP-S8e], 118665745 [RP-S8e], 118652742 [RP-S12e], 118677351 [RP-S13e], 118667869 [RP-S15e], 118650226 [RP-S15Ae], 118656556 [RP-S16e], 118672359 [RP-S18e], 118674433 [RP-S20e], 118650958 [RP-S24e], 118668884 [RP-S24e], 118670949 [RP-S24e], 118657987 [RP-S27e], 118670462 [RP-S27e], 118654665 [RP-S27Ae], 118656810 [RP-S27Ae], 118668681 [RP-S27Ae], 118649243 [RP-S29e], 118667388 [RP-S29e], 118667539 [RP-S29e], 118674713 [RP-SAe]) + RPL3 group (RPL3, RPL3L, RPL5, RPL7, RPL7A, RPL8, RPL10A, RPL11, RPL12, RPL13, RPL13A, RPL14, RPL18, RPL18A, RPL19, RPL22, RPL22L1, RPL23, RPL23A, RSL24D1, RPL24, RPL27, RPL28, RPL35, RPL36, RPL37, RPL37A, RPL38, UBA52, RPLP0, RPLP1, RPLP2, 118659134 [RP-L10e], 118671378 [RP-L10e], 118652772 [RP-L10Ae], 118657768 [RP-L12e], 118666130 [RP-L12e], 118669497 [RP-L12e], 118675306 [RP-L12e], 118665832 [RP-L14e], 118677131 [RP-L15e], 118679419 [RP-L15e], 118671498 [RP-L18e], 118654617 [RP-L22e], 118661174 [RP-L22e], 118652570 [RP-L23Ae], 118668959 [RP-L23Ae], 118650620 [RP-L24e], 118660567 [RP-L24e], 118650612 [RP-L29e], 118652076 [RP-L35e], 118669082 [RP-L35Ae], 118662660 [RP-L36e], 118666444 [RP-L37e], 118671195 [RP-L37Ae], 118659748 [RP-L39e], 118669973 [RP-L39e], 118675267 [RP-L39e], 118651897 [RP-L40e], 118664569 [RP-L40e], 118665501 [RP-L40e], 118667612 [RP-L40e], 118669382 [RP-LP0], 118649908 [RP-LP1], 118653116 [RP-LP1], 118667927 [RP-LP1])
- IL6 -> IL6R
- IL6R -> IL6ST
- IL6ST -> JAK1
- JAK1 -> STAT3
- STAT3 -> NFKB1/RELA
- IL6 -> the complex of IL6R + IL6ST
- the complex of IL6R + IL6ST -> JAK1
- 118673376 [FCGR2A] -> SYK
- 118673376 [FCGR2A] -> MAPK3 group (MAPK3, MAPK1, MAPK11, MAPK13, MAPK14) (indirect effect)
- SYK -> PIK3CB group (PIK3CB, PIK3CA, PIK3CD, PIK3R1, PIK3R2, 118675217 [PIK3R1_2_3]); PLCG1/PLCG2
- PLCG1/PLCG2 -> Diacylglycerol
- Diacylglycerol -> PRKCA/PRKCB/PRKCG
- TLR2/TLR4 -> MYD88
- MYD88 -> IRAK1/IRAK4
- IRAK1/IRAK4 -> TRAF6
- TRAF6 -> the complex of MAP3K7 + TAB2
- TLR7/TLR8 -> IRAK1/IRAK4
- TLR3 -> TRAF3
- TRAF3 -> the complex of IKBKE + TBK1
- the complex of IKBKE + TBK1 -> IRF3 (phosphorylation)
- IRF3 => 118667586 [IFNA]; IFNB1
- MAP3K7 -> MAPK9 group (MAPK9, MAPK10, MAPK8, 118652068 [JNK]) (indirect effect)
- MAP3K7 -> CHUK/IKBKB/IKBKG (phosphorylation)
- MAPK9 group -> JUN/FOS (phosphorylation)
- CHUK/IKBKB/IKBKG phosphorylates NFKBIB/NFKBIA
- NFKB1/RELA => NLRP3
- ISG15 --- IFIH1
- IFIH1 -> MAVS
- MAVS -> TRAF3
- RIGI -> MAVS
- ISG15 --- IRF3
- CGAS -> Cyclic GMP-AMP
- Cyclic GMP-AMP -> STING1
- STING1 --- TBK1
- TBK1 -> IRF3
- IFNAR1/IFNAR2 --- JAK1/TYK2
- JAK1/TYK2 -> STAT1; STAT2 (phosphorylation)
- STAT2 --- IRF9
- IRF9 => ADAR; OAS1/OAS3/118673356 [OAS]; MX2/MX1; EIF2AK2
- STAT1 --- IRF9
- C1QA group (C1QA, C1QB, C1QC, C1R, C1S) -> C2; C4A
- CFB -> C3
- C3 -> C3AR1
- C5 -> C5 group (C5, C6, C7, C8A, C8B, C8G, C9); C5AR1
- C5AR1 -> SELP; VWF (indirect effect)
- C6 group (C6, C7, C8A, C8B, C8G, C9) -> C5 group
- MBL2/118670199 [MBL] -> MASP1/MASP2
- MASP1/MASP2 -> MASP1; F2/118650448 [F2]
- MASP1 -> CFD
- CFD -> C3
- F2/118650448 [F2] -> F13A1/F13B

Genes
- PIK3CB (118668125): phosphatidylinositol 4,5-bisphosphate 3-kinase catalytic subunit beta isoform isoform X1 [K00922; EC 2.7.1.153]
- PIK3CA (118675045): phosphatidylinositol 4,5-bisphosphate 3-kinase catalytic subunit alpha isoform isoform X1 [K00922; EC 2.7.1.153]
- PIK3CD (118677590): phosphatidylinositol 4,5-bisphosphate 3-kinase catalytic subunit delta isoform isoform X1 [K00922; EC 2.7.1.153]
- PLCG1 (118662889): 1-phosphatidylinositol 4,5-bisphosphate phosphodiesterase gamma-1 isoform X1 [K01116; EC 3.1.4.11]
- ACE (118671818): angiotensin-converting enzyme isoform X1 [K01283; EC 3.4.15.1]
- 118650448: LOW QUALITY PROTEIN: prothrombin-like [K01313; EC 3.4.21.5]
- F2 (118665076): prothrombin [K01313; EC 3.4.21.5]
- C1R (118651308): complement C1r subcomponent [K01330; EC 3.4.21.41]
- C1S (118651039): complement C1s subcomponent [K01331; EC 3.4.21.42]
- C2 (118679566): complement C2 [K01332; EC 3.4.21.43]
- CFD (118659139): complement factor D [K01334; EC 3.4.21.46]
- CFB (118679565): complement factor B [K01335; EC 3.4.21.47]
- MMP1 (118664460): interstitial collagenase [K01388; EC 3.4.24.7]
- 118664459: stromelysin-1-like isoform X1 [K01394; EC 3.4.24.17]
- NFKB1 (118671867): nuclear factor NF-kappa-B p105 subunit isoform X1 [K02580]
- NFKBIB (118674217): NF-kappa-B inhibitor beta isoform X1 [K02581]
- PIK3R1 (118656203): phosphatidylinositol 3-kinase regulatory subunit alpha isoform X1 [K02649]
- PIK3R2 (118657573): phosphatidylinositol 3-kinase regulatory subunit beta isoform X1 [K02649]
- 118675217: phosphatidylinositol 3-kinase regulatory subunit gamma isoform X1 [K02649]
- PRKCA (118671569): protein kinase C alpha type isoform X1 [K02677; EC 2.7.11.13]
- 118652772: large subunit ribosomal protein L10Ae [K02865]
- RPL10A (118660008): large subunit ribosomal protein L10Ae [K02865]
- 118659134: 60S ribosomal protein L10-like [K02866]
- 118671378: 60S ribosomal protein L10-like [K02866]
- RPL11 (118676529): large subunit ribosomal protein L11e [K02868]
- 118657768: 60S ribosomal protein L12-like [K02870]
- 118666130: 60S ribosomal protein L12-like [K02870]
- RPL12 (118667044): 60S ribosomal protein L12 isoform X1 [K02870]
- 118669497: 60S ribosomal protein L12-like [K02870]
- 118675306: 60S ribosomal protein L12-like [K02870]
- RPL13A (118655369): large subunit ribosomal protein L13Ae [K02872]
- RPL13 (118674463): large subunit ribosomal protein L13e [K02873]
- 118665832: large subunit ribosomal protein L14e [K02875]
- RPL14 (118668370): large subunit ribosomal protein L14e [K02875]
- 118677131: 60S ribosomal protein L15-like [K02877]
- 118679419: 60S ribosomal protein L15-like [K02877]
- RPL18A (118658702): large subunit ribosomal protein L18Ae [K02882]
- RPL18 (118655354): large subunit ribosomal protein L18e [K02883]
- 118671498: large subunit ribosomal protein L18e [K02883]
- RPL19 (118672085): large subunit ribosomal protein L19e [K02885]
- 118654617: large subunit ribosomal protein L22e [K02891]
- 118661174: large subunit ribosomal protein L22e [K02891]
- RPL22 (118676422): large subunit ribosomal protein L22e [K02891]
- RPL22L1 (118676474): large subunit ribosomal protein L22e [K02891]
- 118652570: 60S ribosomal protein L23a-like [K02893]
- 118668959: 60S ribosomal protein L23a-like [K02893]
- RPL23A (118671839): 60S ribosomal protein L23a isoform X1 [K02893]
- RPL23 (118672050): large subunit ribosomal protein L23e [K02894]
- 118650620: large subunit ribosomal protein L24e [K02896]
- RSL24D1 (118652135): large subunit ribosomal protein L24e [K02896]
- 118660567: large subunit ribosomal protein L24e [K02896]
- RPL24 (118676730): large subunit ribosomal protein L24e [K02896]
- RPL27 (118671474): large subunit ribosomal protein L27e [K02901]
- RPL28 (118655197): large subunit ribosomal protein L28e [K02903]
- 118650612: 60S ribosomal protein L29-like [K02905]
- 118669082: 60S ribosomal protein L35a-like [K02917]
- 118652076: large subunit ribosomal protein L35e [K02918]
- RPL35 (118667673): large subunit ribosomal protein L35e [K02918]
- RPL36 (118658806): large subunit ribosomal protein L36e [K02920]
- 118662660: large subunit ribosomal protein L36e [K02920]
- RPL37A (118661874): large subunit ribosomal protein L37Ae [K02921]
- 118671195: large subunit ribosomal protein L37Ae [K02921]
- RPL37 (118656698): large subunit ribosomal protein L37e [K02922]
- 118666444: large subunit ribosomal protein L37e [K02922]
- RPL38 (118672146): large subunit ribosomal protein L38e [K02923]
- 118659748: 60S ribosomal protein L39-like [K02924]
- 118669973: 60S ribosomal protein L39-like [K02924]
- 118675267: 60S ribosomal protein L39-like [K02924]
- RPL3 (118650838): large subunit ribosomal protein L3e [K02925]
- RPL3L (118656914): large subunit ribosomal protein L3e [K02925]
- 118651897: ubiquitin-large subunit ribosomal protein L40e [K02927]
- UBA52 (118657591): ubiquitin-60S ribosomal protein L40 [K02927]
- 118664569: ubiquitin-large subunit ribosomal protein L40e [K02927]
- 118665501: ubiquitin-large subunit ribosomal protein L40e [K02927]
- 118667612: ubiquitin-large subunit ribosomal protein L40e [K02927]
- RPL5 (118677306): large subunit ribosomal protein L5e [K02932]
- RPL7A (118666912): large subunit ribosomal protein L7Ae [K02936]
- RPL7 (118670938): large subunit ribosomal protein L7e [K02937]
- RPL8 (118653061): large subunit ribosomal protein L8e [K02938]
- 118669382: 60S acidic ribosomal protein P0-like [K02941]
- RPLP0 (118678373): 60S acidic ribosomal protein P0 [K02941]
- 118649908: 60S acidic ribosomal protein P1-like [K02942]
- 118653116: 60S acidic ribosomal protein P1-like isoform X1 [K02942]
- RPLP1 (118654656): 60S acidic ribosomal protein P1 [K02942]
- 118667927: LOW QUALITY PROTEIN: 60S acidic ribosomal protein P1-like [K02942]
- RPLP2 (118648998): large subunit ribosomal protein LP2 [K02943]
- RPS10 (118659827): small subunit ribosomal protein S10e [K02947]
- RPS11 (118655383): small subunit ribosomal protein S11e [K02949]
- 118652742: 40S ribosomal protein S12-like [K02951]
- RPS13 (118664874): small subunit ribosomal protein S13e [K02953]
- 118677351: small subunit ribosomal protein S13e [K02953]
- RPS14 (118658759): small subunit ribosomal protein S14e [K02955]
- 118650226: 40S ribosomal protein S15a-like [K02957]
- RPS15 (118659221): small subunit ribosomal protein S15e [K02958]
- 118667869: small subunit ribosomal protein S15e [K02958]
- 118656556: small subunit ribosomal protein S16e [K02960]
- RPS16 (118674561): small subunit ribosomal protein S16e [K02960]
- 118672359: 40S ribosomal protein S18-like [K02964]
- RPS19 (118674293): small subunit ribosomal protein S19e [K02966]
- RPS20 (118670850): small subunit ribosomal protein S20e [K02969]
- 118674433: small subunit ribosomal protein S20e [K02969]
- RPS21 (118663721): small subunit ribosomal protein S21e [K02971]
- RPS23 (118656696): small subunit ribosomal protein S23e [K02973]
- 118650958: 40S ribosomal protein S24-like [K02974]
- 118668884: 40S ribosomal protein S24-like [K02974]
- 118670949: 40S ribosomal protein S24-like [K02974]
- 118654665: ubiquitin-40S ribosomal protein S27a-like [K02977]
- 118656810: ubiquitin-40S ribosomal protein S27a-like [K02977]
- 118668681: ubiquitin-like [K02977]
- RPS27A (118668994): ubiquitin-40S ribosomal protein S27a [K02977]
- 118657987: 40S ribosomal protein S27-like [K02978]
- 118670462: 40S ribosomal protein S27-like [K02978]
- 118649243: 40S ribosomal protein S29-like [K02980]
- 118667388: 40S ribosomal protein S29-like [K02980]
- 118667539: 40S ribosomal protein S29-like [K02980]
- 118669418: 40S ribosomal protein S2-like [K02981]
- FAU (118665329): small subunit ribosomal protein S30e [K02983]
- 118653635: small subunit ribosomal protein S3Ae [K02984]
- RPS3A (118658676): small subunit ribosomal protein S3Ae [K02984]
- RPS3 (118664632): small subunit ribosomal protein S3e [K02985]
- 118676605: 40S ribosomal protein S4, X isoform-like [K02987]
- RPS5 (118657432): small subunit ribosomal protein S5e [K02989]
- RPS6 (118667577): 40S ribosomal protein S6 [K02991]
- 118675992: small subunit ribosomal protein S6e [K02991]
- 118676503: small subunit ribosomal protein S6e [K02991]
- 118678902: small subunit ribosomal protein S6e [K02991]
- RPS7 (118669317): small subunit ribosomal protein S7e [K02993]
- 118651163: 40S ribosomal protein S8-like [K02995]
- 118655063: 40S ribosomal protein S8-like [K02995]
- 118658785: 40S ribosomal protein S8-like [K02995]
- 118661482: 40S ribosomal protein S8-like [K02995]
- 118665745: 40S ribosomal protein S8-like [K02995]
- RPSA (118668363): 40S ribosomal protein SA [K02998]
- 118674713: 40S ribosomal protein SA-like [K02998]
- 118679652: tumor necrosis factor superfamily, member 2 [K03156]
- TNFRSF1A (118649937): tumor necrosis factor receptor superfamily member 1A [K03158]
- TRAF3 (118655021): TNF receptor-associated factor 3 isoform X1 [K03174]
- TRAF6 (118665127): TNF receptor-associated factor 6 [K03175; EC 2.3.2.27]
- VWF (118650211): von Willebrand factor [K03900]
- FGA (118658458): fibrinogen alpha chain [K03903]
- FGB (118659125): fibrinogen beta chain [K03904]
- FGG (118659087): fibrinogen gamma chain isoform X1 [K03905]
- F13B (118678951): coagulation factor XIII B polypeptide [K03906]
- F13A1 (118676451): coagulation factor XIII A chain [K03917; EC 2.3.2.13]
- C1QA (118677144): complement C1q subcomponent subunit A [K03986]
- C1QB (118677075): complement C1q subcomponent subunit B [K03987]
- C1QC (118677118): complement C1q subcomponent subunit C isoform X1 [K03988]
- C4A (118679563): complement C4-A [K03989]
- C3 (118658864): LOW QUALITY PROTEIN: complement C3 [K03990]
- 118670199: mannose-binding protein A-like isoform X1 [K03991]
- MBL2 (118670247): mannose-binding protein C [K03991]
- MASP1 (118676900): mannan-binding lectin serine protease 1 isoform X1 [K03992; EC 3.4.21.-]
- MASP2 (118675853): mannan-binding lectin serine protease 2 isoform X1 [K03993; EC 3.4.21.104]
- C5 (118667117): complement C5 isoform X1 [K03994]
- C6 (118656910): complement component C6 [K03995]
- C7 (118656613): complement component C7 [K03996]
- C8A (118677295): complement component C8 alpha chain [K03997]
- C8B (118677617): complement component C8 beta chain [K03998]
- C8G (118655265): complement component C8 gamma chain [K03999]
- C9 (118656826): complement component C9 [K04000]
- C3AR1 (118651637): C3a anaphylatoxin chemotactic receptor [K04009]
- C5AR1 (118652814): C5a anaphylatoxin chemotactic receptor 1 [K04010]
- AGTR1 (118677044): type-1 angiotensin II receptor [K04166]
- MAS1 (118660635): proto-oncogene Mas [K04303]
- EGFR (118665909): epidermal growth factor receptor isoform X1 [K04361; EC 2.7.10.1]
- MAPK3 (118656605): mitogen-activated protein kinase 3 [K04371; EC 2.7.11.24]
- MAPK1 (118678650): mitogen-activated protein kinase 1 isoform X1 [K04371; EC 2.7.11.24]
- FOS (118658230): proto-oncogene c-Fos [K04379]
- TAB2 (118659738): TGF-beta-activated kinase 1 and MAP3K7-binding protein 2 isoform X1 [K04404]
- MAP3K7 (118659996): mitogen-activated protein kinase kinase kinase 7 isoform X1 [K04427; EC 2.7.11.25]
- 118652068: mitogen-activated protein kinase 9-like [K04440; EC 2.7.11.24]
- MAPK9 (118657754): mitogen-activated protein kinase 9 isoform X1 [K04440; EC 2.7.11.24]
- MAPK10 (118670993): mitogen-activated protein kinase 10 isoform X1 [K04440; EC 2.7.11.24]
- MAPK8 (118679322): mitogen-activated protein kinase 8 isoform X1 [K04440; EC 2.7.11.24]
- MAPK11 (118657384): mitogen-activated protein kinase 11 isoform X1 [K04441; EC 2.7.11.24]
- MAPK13 (118660246): mitogen-activated protein kinase 13 [K04441; EC 2.7.11.24]
- MAPK14 (118660247): mitogen-activated protein kinase 14 isoform X1 [K04441; EC 2.7.11.24]
- JUN (118676104): transcription factor AP-1 [K04448]
- CHUK (118669852): inhibitor of nuclear factor kappa-B kinase subunit alpha isoform X1 [K04467; EC 2.7.11.10]
- IL1B (118657544): interleukin-1 beta [K04519]
- STAT3 (118671501): signal transducer and activator of transcription 3 isoform X1 [K04692]
- IRF9 (118678839): interferon regulatory factor 9 isoform X1 [K04693]
- MYD88 (118668344): myeloid differentiation primary response protein MyD88 isoform X1 [K04729]
- IRAK1 (118654047): interleukin-1 receptor-associated kinase 1 isoform X1 [K04730; EC 2.7.11.1]
- IRAK4 (118649743): interleukin-1 receptor-associated kinase 4 isoform X1 [K04733; EC 2.7.11.1]
- NFKBIA (118677878): NF-kappa-B inhibitor alpha [K04734]
- RELA (118665292): transcription factor p65 [K04735]
- IL6R (118672712): interleukin-6 receptor subunit alpha isoform X1 [K05055]
- IL6ST (118655807): interleukin-6 receptor subunit beta isoform X1 [K05060]
- IFNAR1 (118676057): interferon alpha/beta receptor 1 isoform X1 [K05130]
- IFNAR2 (118676213): interferon alpha/beta receptor 2 isoform X1 [K05131]
- TLR3 (118651795): toll-like receptor 3 [K05401]
- TLR7 (118654568): toll-like receptor 7 [K05404]
- IL6 (118666134): interleukin-6 [K05405]
- IL12A (118675787): interleukin-12 subunit alpha [K05406]
- TBK1 (118651925): serine/threonine-protein kinase TBK1 isoform X1 [K05410; EC 2.7.11.10]
- IRF3 (118655420): interferon regulatory factor 3 isoform X1 [K05411]
- 118667586: interferon omega-1-like [K05414]
- IFNB1 (118666805): interferon beta [K05415]
- CSF3 (118672467): granulocyte colony-stimulating factor isoform X1 [K05423]
- IL12B (118659025): interleukin-12 subunit beta [K05425]
- CSF2 (118658639): granulocyte-macrophage colony-stimulating factor [K05427]
- IL2 (118658725): interleukin-2 [K05429]
- SYK (118652511): tyrosine-protein kinase SYK [K05855; EC 2.7.10.2]
- PLCG2 (118674206): 1-phosphatidylinositol 4,5-bisphosphate phosphodiesterase gamma-2 isoform X1 [K05859; EC 3.1.4.11]
- ADAM17 (118669297): disintegrin and metalloproteinase domain-containing protein 17 isoform X1 [K06059; EC 3.4.24.86]
- 118673376: low affinity immunoglobulin gamma Fc region receptor III-like isoform X1 [K06472]
- SELP (118673466): P-selectin isoform X1 [K06496]
- NRP1 (118676596): neuropilin-1 isoform X1 [K06724]
- IKBKB (118650776): inhibitor of nuclear factor kappa-B kinase subunit beta isoform X1 [K07209; EC 2.7.11.10]
- IKBKG (118653690): NF-kappa-B essential modulator isoform X1 [K07210]
- IKBKE (118672786): inhibitor of nuclear factor kappa-B kinase subunit epsilon isoform X1 [K07211; EC 2.7.11.10]
- 118654551: proheparin-binding EGF-like growth factor [K08523]
- HBEGF (118658125): proheparin-binding EGF-like growth factor isoform X1 [K08523]
- TMPRSS2 (118676444): transmembrane protease serine 2 [K09633; EC 3.4.21.122]
- ACE2 (118654484): angiotensin-converting enzyme 2 isoform X1 [K09708; EC 3.4.17.23]
- CXCL8 (118670543): interleukin-8 [K10030]
- 118671044: C-X-C motif chemokine 15-like [K10030]
- TLR2 (118658736): toll-like receptor 2 [K10159]
- TLR4 (118667106): toll-like receptor 4 [K10160]
- TLR8 (118654527): toll-like receptor 8 [K10170]
- JAK1 (118675339): tyrosine-protein kinase JAK1 isoform X1 [K11217; EC 2.7.10.2]
- TYK2 (118658254): non-receptor tyrosine-protein kinase TYK2 isoform X1 [K11219; EC 2.7.10.2]
- STAT1 (118661220): signal transducer and activator of transcription 1-alpha/beta isoform X1 [K11220]
- STAT2 (118651142): signal transducer and activator of transcription 2 isoform X1 [K11221]
- ISG15 (118655585): ubiquitin-like protein ISG15 [K12159]
- RIGI (118667402): antiviral innate immune response receptor RIG-I isoform X1 [K12646; EC 5.6.2.6]
- IFIH1 (118661739): interferon-induced helicase C domain-containing protein 1 isoform X1 [K12647; EC 5.6.2.6]
- MAVS (118663001): mitochondrial antiviral-signaling protein [K12648]
- STING1 (118659024): stimulator of interferon genes protein [K12654]
- CXCL10 (118670106): C-X-C motif chemokine 10 [K12671]
- NLRP3 (118658655): NACHT, LRR and PYD domains-containing protein 3 [K12800]
- ADAR (118672760): double-stranded RNA-specific adenosine deaminase isoform X1 [K12968; EC 3.5.4.37]
- 118673356: 2'-5'-oligoadenylate synthase 1-like [K14216; EC 2.7.7.84]
- OAS1 (118678496): 2'-5'-oligoadenylate synthase 1 isoform X1 [K14216; EC 2.7.7.84]
- OAS3 (118678600): LOW QUALITY PROTEIN: 2'-5'-oligoadenylate synthase 3 [K14216; EC 2.7.7.84]
- 118672334: C-C motif chemokine 2-like [K14624]
- MX2 (118675907): interferon-induced GTP-binding protein Mx2 [K14754]
- MX1 (118676391): interferon-induced GTP-binding protein Mx1 isoform X1 [K14754]
- EIF2AK2 (118669450): interferon-induced, double-stranded RNA-activated protein kinase [K16195; EC 2.7.11.1]
- CGAS (118660304): cyclic GMP-AMP synthase [K17834; EC 2.7.7.86]
- PRKCB (118655815): protein kinase C beta type isoform X1 [K19662; EC 2.7.11.13]
- PRKCG (118660957): protein kinase C gamma type [K19663; EC 2.7.11.13]
- CYBB (118653335): cytochrome b-245 heavy chain [K21421; EC 1.-.-.-]
